Phenylacetate degradation in Ruegeria marina

Class: Aromatic compound metabolism. Proteins placed by automatic annotation (unreviewed entries).

Member: phenylacetate--CoA ligase (EC 6.2.1.30). Genes: SAMN04488239_102299 (A0A1G6LQ03)
  2-phenylacetate + ATP + CoA = phenylacetyl-CoA + AMP + diphosphate [RHEA:20956]
